External stimuli response > pathogen > defense mechanisms > WRKY33-dependent plant immunity > transcription factor (WRKY33)
Beta vulgaris, MapMan bin assignment (PLAZA 5.0)

Identifier: 26.9.3.3.1
Parent bin: External stimuli response > pathogen > defense mechanisms > WRKY33-dependent plant immunity

Genes assigned to this bin (2):
- EL10Ac7g15877
- EL10Ac7g16790
